# Migut.C01143 targets

Organism: Mimulus guttatus
Source: PlantRegMap
Method: promoter motif matches that lie in conserved elements or pass the FunTFBS conservation filter

Targets with a functional binding site (FunTFBS) (332):
Migut.H00438, Migut.M00892, Migut.A00131, Migut.A00146, Migut.D02459, Migut.M01599, Migut.E00482, Migut.B01720, Migut.A00176, Migut.L01394, Migut.N02298, Migut.K01421, Migut.D01037, Migut.L01393, Migut.D00966, Migut.F01000, Migut.L01237, Migut.N02461, Migut.L00318, Migut.O00263, Migut.L01357, Migut.L01320, Migut.F00346, Migut.J00304, Migut.E01291,
Migut.H01556, Migut.E00699, Migut.J00822, Migut.L00088, Migut.B00398, Migut.J01532, Migut.N00619, Migut.B00393, Migut.N00212, Migut.E01618, Migut.O00609, Migut.D02394, Migut.D00511, Migut.F00164, Migut.D00625, Migut.F01759, Migut.N02232, Migut.E01408, Migut.N01771, Migut.C00897, Migut.M01220, Migut.D00884, Migut.B00996, Migut.E01715, Migut.D02303,
Migut.F01698, Migut.H00464, Migut.G00892, Migut.F01961, Migut.M00295, Migut.H02388, Migut.B01490, Migut.N03139, Migut.N01617, Migut.H01108, Migut.L01074, Migut.E00511, Migut.D02521, Migut.F00198, Migut.C01228, Migut.J00274, Migut.F01894, Migut.M00497, Migut.B00210, Migut.G00389, Migut.E01685, Migut.L01535, Migut.N01479, Migut.J01374, Migut.H00924,
Migut.M00794, Migut.H00113, Migut.J01020, Migut.H00402, Migut.D00895, Migut.M00920, Migut.E00827, Migut.H02448, Migut.N00652, Migut.A00370, Migut.A00921, Migut.N03055, Migut.I00782, Migut.N02311, Migut.H00208, Migut.N01234, Migut.D00074, Migut.H01429, Migut.K01228, Migut.D02252, Migut.M00501, Migut.B00164, Migut.G01331, Migut.A00115, Migut.M01753,
Migut.N03014, Migut.E01271, Migut.L02007, Migut.M01742, Migut.B01816, Migut.B00156, Migut.O00333, Migut.C00687, Migut.N00032, Migut.H00252, Migut.D02032, Migut.E01564, Migut.B00243, Migut.J01630, Migut.N02194, Migut.D01154, Migut.D01132, Migut.G00422, Migut.N01294, Migut.C00490, Migut.A00047, Migut.D00149, Migut.J01343, Migut.G00123, Migut.N01039,
Migut.H00653, Migut.B01370, Migut.B00245, Migut.N00653, Migut.K01377, Migut.K00219, Migut.D00928, Migut.M01893, Migut.N00349, Migut.O00610, Migut.H00724, Migut.M00025, Migut.J00674, Migut.J01269, Migut.F01280, Migut.L01511, Migut.C00417, Migut.D02368, Migut.C00045, Migut.N00911, Migut.N01943, Migut.L00758, Migut.C00651, Migut.C00852, Migut.L00901,
Migut.J00684, Migut.K00863, Migut.C00910, Migut.E01296, Migut.C01291, Migut.N03056, Migut.D00670, Migut.B01402, Migut.K00650, Migut.G00672, Migut.H01734, Migut.B00925, Migut.F01846, Migut.H00063, Migut.D00680, Migut.L00817, Migut.M00776, Migut.F00693, Migut.H01740, Migut.K01288, Migut.G00001, Migut.F00450, Migut.I01002, Migut.C01227, Migut.F00524,
Migut.H02272, Migut.B00242, Migut.C00325, Migut.D00798, Migut.D01674, Migut.K00921, Migut.F01715, Migut.N00733, Migut.D02300, Migut.D01829, Migut.D01268, Migut.B00645, Migut.I00564, Migut.I01067, Migut.O00376, Migut.I01087, Migut.E01420, Migut.I00783, Migut.O00304, Migut.L00975, Migut.M01740, Migut.H02437, Migut.B00997, Migut.D01758, Migut.C00029,
Migut.O00200, Migut.H02031, Migut.M00691, Migut.E00492, Migut.L00970, Migut.N02660, Migut.J00057, Migut.A00610, Migut.D00723, Migut.F01124, Migut.G00084, Migut.M00319, Migut.E01095, Migut.E00964, Migut.G01305, Migut.N03118, Migut.E01402, Migut.D00591, Migut.B01165, Migut.H00437, Migut.N02140, Migut.J01290, Migut.D01023, Migut.B01019, Migut.O00215,
Migut.H00234, Migut.O00351, Migut.A01094, Migut.N00535, Migut.K00490, Migut.E01779, Migut.J01335, Migut.E00587, Migut.C00236, Migut.F01919, Migut.H02369, Migut.I00861, Migut.D00683, Migut.M00309, Migut.B00203, Migut.D00682, Migut.G01150, Migut.N02173, Migut.J01327, Migut.B01303, Migut.H00738, Migut.B00782, Migut.N02754, Migut.C00743, Migut.O00584,
Migut.B01565, Migut.O00179, Migut.N02670, Migut.B00079, Migut.B01512, Migut.D00294, Migut.J00053, Migut.J00430, Migut.C00699, Migut.F01840, Migut.D00834, Migut.I00909, Migut.I00217, Migut.C00195, Migut.H02491, Migut.J00272, Migut.F00661, Migut.F00276, Migut.F00688, Migut.J00260, Migut.H01415, Migut.A00503, Migut.E00306, Migut.F01876, Migut.I00256,
Migut.L00545, Migut.M00643, Migut.D00350, Migut.J01030, Migut.O00279, Migut.L01737, Migut.N00133, Migut.D02512, Migut.E00655, Migut.K00873, Migut.C01102, Migut.J01692, Migut.N02177, Migut.D01498, Migut.L00706, Migut.A01200, Migut.G00017, Migut.H02105, Migut.N01353, Migut.N01600, Migut.E01013, Migut.B00666, Migut.L01800, Migut.D01611, Migut.M01617,
Migut.M00166, Migut.N03273, Migut.H01112, Migut.F00913, Migut.L00450, Migut.I00037, Migut.H01440, Migut.J01295, Migut.G01307, Migut.N00923, Migut.H01254, Migut.D02106, Migut.H02030, Migut.E01619, Migut.L01802, Migut.N00724, Migut.H00684, Migut.M00511, Migut.G00584, Migut.B01220, Migut.B00449, Migut.L01160, Migut.E00408, Migut.G00758, Migut.I00746,
Migut.D00938, Migut.F01278, Migut.M00047, Migut.E01260, Migut.E00591, Migut.L00819, Migut.D01887

Targets with a motif in a conserved element (1212):
Migut.D02545 Migut.G00575 Migut.B01156 Migut.H00675 Migut.H01024 Migut.E01527 Migut.L01761 Migut.B01781 Migut.M01824 Migut.F00501 Migut.N02053 Migut.J01099 Migut.F00836 Migut.L00769 Migut.B01783 Migut.N01860 Migut.H02395 Migut.A01240 Migut.H00415 Migut.N02684 Migut.B01454 Migut.L01065 Migut.D00411 Migut.F02097 Migut.F01684
Migut.H01915 Migut.D02025 Migut.F01702 Migut.N01723 Migut.H00021 Migut.L00048 Migut.L00496 Migut.N01279 Migut.A00648 Migut.K01057 Migut.I00406 Migut.F00254 Migut.B01081 Migut.L00509 Migut.M00043 Migut.M00444 Migut.K00687 Migut.L00770 Migut.I01142 Migut.E01356 Migut.H01152 Migut.H02204 Migut.J01487 Migut.M01589 Migut.O00450
Migut.D02215 Migut.N03122 Migut.J01856 Migut.M00636 Migut.G00442 Migut.E01528 Migut.I00018 Migut.C00268 Migut.N03303 Migut.N01113 Migut.N00368 Migut.D01024 Migut.K00264 Migut.B01319 Migut.O00588 Migut.L00243 Migut.C00896 Migut.J00238 Migut.N01744 Migut.M00567 Migut.G00759 Migut.C00732 Migut.H01260 Migut.G00894 Migut.D01886
Migut.B00080 Migut.M00645 Migut.D00605 Migut.F01118 Migut.M00285 Migut.C00959 Migut.E01381 Migut.D02478 Migut.E01279 Migut.F01023 Migut.N00029 Migut.F02008 Migut.M00262 Migut.N01051 Migut.F00870 Migut.E00441 Migut.G01234 Migut.A00122 Migut.B01418 Migut.A00157 Migut.B00329 Migut.F00586 Migut.B01166 Migut.L01738 Migut.J00637
Migut.H01606 Migut.M01992 Migut.H02373 Migut.M01848 Migut.N02020 Migut.E00592 Migut.B00751 Migut.N00192 Migut.H00540 Migut.J00902 Migut.C00169 Migut.J01609 Migut.F01076 Migut.M00790 Migut.E01716 Migut.H00769 Migut.F01709 Migut.D00861 Migut.D00328 Migut.C00778 Migut.E01643 Migut.C00418 Migut.L00561 Migut.D00992 Migut.C00980
Migut.H01703 Migut.N01014 Migut.N02837 Migut.C00848 Migut.H01132 Migut.K00552 Migut.L00302 Migut.M01717 Migut.F01551 Migut.C00632 Migut.J00620 Migut.C01276 Migut.B01892 Migut.N02123 Migut.A00152 Migut.K01388 Migut.K00766 Migut.N00344 Migut.F00230 Migut.D00055 Migut.N00183 Migut.K00376 Migut.E00672 Migut.K00703 Migut.L01443
Migut.B00826 Migut.G00806 Migut.D01276 Migut.F00826 Migut.J00352 Migut.E01020 Migut.B01668 Migut.B01032 Migut.D00459 Migut.D00222 Migut.L01683 Migut.J01836 Migut.M00472 Migut.H00990 Migut.A00788 Migut.J01737 Migut.A00828 Migut.D01423 Migut.K00015 Migut.D00460 Migut.C01341 Migut.J00545 Migut.G00019 Migut.L00152 Migut.G00303
Migut.N02380 Migut.I00910 Migut.M00481 Migut.M00062 Migut.D01986 Migut.D02178 Migut.A00118 Migut.H00988 Migut.D00013 Migut.M00391 Migut.D00976 Migut.F01614 Migut.N02610 Migut.G00899 Migut.H01876 Migut.I00231 Migut.C00678 Migut.F00779 Migut.B00473 Migut.H00484 Migut.N00030 Migut.M00989 Migut.D02083 Migut.D02543 Migut.H00343
Migut.L01594 Migut.I00580 Migut.H00308 Migut.B00172 Migut.N00471 Migut.D00292 Migut.D00696 Migut.H02075 Migut.K01130 Migut.K00325 Migut.N01444 Migut.K00054 Migut.E01788 Migut.B00562 Migut.D02162 Migut.N02437 Migut.E01077 Migut.F00683 Migut.D00420 Migut.D02265 Migut.L01388 Migut.L01568 Migut.N02240 Migut.D00721 Migut.K00468
Migut.H02486 Migut.K00582 Migut.A01221 Migut.D01138 Migut.B00453 Migut.D02486 Migut.B01822 Migut.H02327 Migut.J01033 Migut.E01698 Migut.J01052 Migut.D01108 Migut.M00115 Migut.B01705 Migut.N00081 Migut.N00409 Migut.K00052 Migut.H02375 Migut.I00725 Migut.M01038 Migut.N01247 Migut.E00389 Migut.F00620 Migut.M01670 Migut.H02326
Migut.L01079 Migut.G00660 Migut.L01987 Migut.D00526 Migut.L01385 Migut.D00592 Migut.M00598 Migut.C00855 Migut.A00173 Migut.C00562 Migut.H02120 Migut.K00258 Migut.H01941 Migut.N01224 Migut.I01056 Migut.F00097 Migut.G00276 Migut.L01673 Migut.L01108 Migut.L00603 Migut.E01637 Migut.A00585 Migut.O00616 Migut.E00939 Migut.L00537
Migut.A00960 Migut.M00668 Migut.M00424 Migut.N01942 Migut.C01167 Migut.K00543 Migut.B01198 Migut.M00466 Migut.N03191 Migut.E00906 Migut.I00751 Migut.B00291 Migut.J00719 Migut.H01200 Migut.B01642 Migut.D01236 Migut.H02116 Migut.A01100 Migut.N03137 Migut.L00072 Migut.B00436 Migut.L01877 Migut.A00842 Migut.H01517 Migut.N02721
Migut.D00305 Migut.A01220 Migut.M00071 Migut.N00241 Migut.D00228 Migut.N02697 Migut.M00640 Migut.K01380 Migut.O00439 Migut.D02389 Migut.J00971 Migut.B01650 Migut.J01096 Migut.L01860 Migut.A00390 Migut.B01000 Migut.B00118 Migut.C00412 Migut.E01412 Migut.D00589 Migut.N00629 Migut.D00352 Migut.N02601 Migut.J01342 Migut.N01152
Migut.H00014 Migut.N00669 Migut.J01580 Migut.I00362 Migut.O00244 Migut.M00318 Migut.L00886 Migut.E01227 Migut.K00528 Migut.H00409 Migut.D00775 Migut.A00894 Migut.J01345 Migut.M01725 Migut.F00425 Migut.I00693 Migut.M01921 Migut.A01205 Migut.J00454 Migut.H01094 Migut.L00639 Migut.C01128 Migut.D01369 Migut.L00520 Migut.B00669
Migut.N00450 Migut.H00571 Migut.H01754 Migut.G00673 Migut.M00240 Migut.J01464 Migut.B01158 Migut.F01276 Migut.H00491 Migut.C00898 Migut.C00262 Migut.F02108 Migut.K00057 Migut.N00770 Migut.B00710 Migut.B00793 Migut.B00407 Migut.J01847 Migut.L01526 Migut.M01659 Migut.A01208 Migut.A00215 Migut.F00859 Migut.N03065 Migut.M01922
Migut.D01269 Migut.J01156 Migut.H01881 Migut.L00414 Migut.A00986 Migut.H01572 Migut.N00150 Migut.M01319 Migut.F02054 Migut.D01381 Migut.E00525 Migut.N03218 Migut.G00397 Migut.N03258 Migut.H01847 Migut.C00791 Migut.G00242 Migut.M01500 Migut.I00674 Migut.N00783 Migut.B00315 Migut.D00381 Migut.D01895 Migut.M01603 Migut.C00622
Migut.G00453 Migut.N01162 Migut.M00887 Migut.K00167 Migut.J00591 Migut.F00591 Migut.L02048 Migut.C00937 Migut.E00079 Migut.L00049 Migut.L00782 Migut.H02317 Migut.F01093 Migut.F01255 Migut.D00287 Migut.G00366 Migut.J00305 Migut.G00586 Migut.E00662 Migut.H02473 Migut.H01477 Migut.E00962 Migut.H00999 Migut.J01757 Migut.N02243
Migut.N00944 Migut.C00552 Migut.J01660 Migut.H00432 Migut.A00720 Migut.B00991 Migut.B00288 Migut.D01379 Migut.M00454 Migut.J01207 Migut.L00214 Migut.H00221 Migut.M00721 Migut.E00889 Migut.H00209 Migut.A00624 Migut.E00501 Migut.G00316 Migut.M01565 Migut.G00601 Migut.I00051 Migut.J01655 Migut.M00919 Migut.N01098 Migut.O00251
Migut.A00286 Migut.O00428 Migut.L01575 Migut.B01514 Migut.C00978 Migut.E01731 Migut.G00086 Migut.D00491 Migut.A00771 Migut.J00373 Migut.F00340 Migut.H00411 Migut.L00344 Migut.A00936 Migut.D00828 Migut.C01094 Migut.D01876 Migut.L01835 Migut.H00748 Migut.G00268 Migut.F01082 Migut.M00099 Migut.J01314 Migut.H01219 Migut.N02481
Migut.M00886 Migut.N03150 Migut.J00099 Migut.N03363 Migut.E01017 Migut.M00160 Migut.K01054 Migut.N02957 Migut.O00410 Migut.G00630 Migut.N00415 Migut.I01191 Migut.E00403 Migut.E01533 Migut.B00662 Migut.J01477 Migut.M01234 Migut.A00143 Migut.G00180 Migut.L00296 Migut.G00350 Migut.G00040 Migut.K00308 Migut.K01365 Migut.D01879
Migut.B01555 Migut.F00765 Migut.C00918 Migut.F00452 Migut.I00241 Migut.H00483 Migut.I00533 Migut.M00946 Migut.F00071 Migut.L01524 Migut.G00354 Migut.L00498 Migut.B00342 Migut.A01107 Migut.N02411 Migut.N01945 Migut.F01495 Migut.J00410 Migut.E01007 Migut.H01276 Migut.K00335 Migut.F01473 Migut.M00547 Migut.I00105 Migut.M01121
Migut.L00539 Migut.N02990 Migut.I00556 Migut.D00223 Migut.F01800 Migut.H00982 Migut.C00303 Migut.E00998 Migut.N00420 Migut.H01923 Migut.H02151 Migut.N02321 Migut.H00418 Migut.K01473 Migut.H02521 Migut.D02145 Migut.D02425 Migut.F00432 Migut.C00353 Migut.G00317 Migut.M01085 Migut.M00933 Migut.A00830 Migut.E01196 Migut.B00351
Migut.B00310 Migut.O00582 Migut.D02340 Migut.N01042 Migut.N02828 Migut.D01264 Migut.A01196 Migut.K00437 Migut.J00436 Migut.C01265 Migut.N00402 Migut.M01520 Migut.H00631 Migut.F00126 Migut.O00339 Migut.E00296 Migut.J01277 Migut.N01822 Migut.J01675 Migut.K00089 Migut.C01152 Migut.G01220 Migut.F01635 Migut.J01206 Migut.B00581
Migut.M01323 Migut.J01270 Migut.H02462 Migut.B00100 Migut.A00477 Migut.K00310 Migut.H00852 Migut.E00542 Migut.K01018 Migut.M00914 Migut.E01160 Migut.M01419 Migut.D00136 Migut.M00306 Migut.G00953 Migut.M01626 Migut.D01942 Migut.D01397 Migut.N00637 Migut.B01800 Migut.A00846 Migut.L00244 Migut.N01423 Migut.A00809 Migut.M00836
Migut.D02319 Migut.F01026 Migut.L01407 Migut.N02090 Migut.H02168 Migut.E00682 Migut.E00186 Migut.K00083 Migut.N01703 Migut.N02931 Migut.N00200 Migut.K01043 Migut.H00351 Migut.E01475 Migut.I00196 Migut.F01070 Migut.F02118 Migut.D01137 Migut.L01282 Migut.C01129 Migut.K00272 Migut.H00594 Migut.D00562 Migut.E00671 Migut.I01051
Migut.F00130 Migut.E00845 Migut.B00063 Migut.H01117 Migut.I00913 Migut.C01307 Migut.L01977 Migut.K01440 Migut.L01818 Migut.F00137 Migut.G01248 Migut.N00397 Migut.N02831 Migut.D00229 Migut.A00608 Migut.B01703 Migut.A00042 Migut.G01319 Migut.L00258 Migut.A00839 Migut.N01536 Migut.K01516 Migut.F00542 Migut.N00823 Migut.C00612
Migut.L01548 Migut.A00160 Migut.C00814 Migut.A00597 Migut.J00592 Migut.H00604 Migut.L00377 Migut.K00580 Migut.H01319 Migut.D00109 Migut.O00235 Migut.C00629 Migut.D00073 Migut.G00820 Migut.N02452 Migut.M00089 Migut.H01769 Migut.B01423 Migut.L00638 Migut.N02012 Migut.E01219 Migut.E00073 Migut.N01346 Migut.B00482 Migut.D00715
Migut.M00888 Migut.H01205 Migut.I00474 Migut.F00876 Migut.J00978 Migut.H00785 Migut.J01467 Migut.K01156 Migut.F01133 Migut.J00205 Migut.D01196 Migut.N03112 Migut.M01931 Migut.J00935 Migut.K00230 Migut.N00635 Migut.G01151 Migut.J00842 Migut.N03091 Migut.L00473 Migut.C01113 Migut.M00421 Migut.M00149 Migut.N02626 Migut.J00982
Migut.M01767 Migut.K00156 Migut.I01025 Migut.O00573 Migut.A01245 Migut.H01376 Migut.G00593 Migut.N01174 Migut.L01661 Migut.H00103 Migut.E01015 Migut.B00439 Migut.I00243 Migut.F00356 Migut.D02481 Migut.C01010 Migut.I01216 Migut.J01776 Migut.J00458 Migut.H01726 Migut.F00794 Migut.K00724 Migut.C00351 Migut.C00090 Migut.N03272
Migut.E00780 Migut.D01943 Migut.J01422 Migut.H02043 Migut.D00758 Migut.M00082 Migut.L01336 Migut.J00750 Migut.L01392 Migut.D00767 Migut.D02063 Migut.D00561 Migut.F00373 Migut.C00155 Migut.H00647 Migut.F02048 Migut.O00150 Migut.D00457 Migut.G00499 Migut.J00724 Migut.D00734 Migut.L00888 Migut.N00711 Migut.L00532 Migut.B00104
Migut.G00259 Migut.K00586 Migut.N00862 Migut.N02961 Migut.N00313 Migut.B01137 Migut.D00499 Migut.J00343 Migut.E01156 Migut.I00044 Migut.L01833 Migut.N02154 Migut.E01565 Migut.H01023 Migut.F00421 Migut.A00270 Migut.L01805 Migut.D00012 Migut.L00364 Migut.H01007 Migut.N00860 Migut.B00234 Migut.F01443 Migut.M00317 Migut.M01507
Migut.J01684 Migut.J00695 Migut.E00843 Migut.C00981 Migut.N02884 Migut.N00472 Migut.I00734 Migut.I00897 Migut.E00657 Migut.B01064 Migut.J01232 Migut.I00736 Migut.M01562 Migut.N02044 Migut.N00184 Migut.I00074 Migut.B01424 Migut.H01976 Migut.L00671 Migut.B00230 Migut.C00327 Migut.L01058 Migut.H01481 Migut.J01607 Migut.J01369
Migut.E00133 Migut.L00379 Migut.B01493 Migut.I00749 Migut.B00385 Migut.A00973 Migut.M00122 Migut.B01515 Migut.G00109 Migut.J01560 Migut.O00278 Migut.F00943 Migut.L00516 Migut.B01234 Migut.C00903 Migut.N02725 Migut.M01225 Migut.N00296 Migut.G00339 Migut.B01845 Migut.G00344 Migut.G00656 Migut.A00423 Migut.H02170 Migut.N03162
Migut.F00867 Migut.H00082 Migut.M01326 Migut.D01999 Migut.D01086 Migut.N01483 Migut.H02266 Migut.M01116 Migut.D01690 Migut.O00224 Migut.H00359 Migut.N03187 Migut.E00071 Migut.E00901 Migut.I01132 Migut.M00316 Migut.K00183 Migut.H02347 Migut.N00031 Migut.E00853 Migut.F00636 Migut.M00364 Migut.F00838 Migut.I00779 Migut.D01931
Migut.C00633 Migut.J00409 Migut.N02717 Migut.M00010 Migut.M01621 Migut.K01280 Migut.H00322 Migut.L00324 Migut.G00760 Migut.H01949 Migut.L01425 Migut.J01859 Migut.C01068 Migut.M01709 Migut.G00773 Migut.L01341 Migut.I00849 Migut.D02049 Migut.A01241 Migut.D01823 Migut.N01976 Migut.M00991 Migut.C00905 Migut.L01615 Migut.L00497
Migut.D00375 Migut.N00337 Migut.G00492 Migut.N02689 Migut.F00697 Migut.G00394 Migut.K00506 Migut.F01536 Migut.M00308 Migut.N01853 Migut.A00693 Migut.B01376 Migut.O00434 Migut.H00232 Migut.M00088 Migut.M01029 Migut.L00521 Migut.N02958 Migut.M00482 Migut.H02320 Migut.N01864 Migut.J00915 Migut.J01894 Migut.M00192 Migut.N01659
Migut.L00443 Migut.A00854 Migut.B00832 Migut.O00597 Migut.C00018 Migut.M00138 Migut.N00530 Migut.G00902 Migut.I00182 Migut.D00676 Migut.O00568 Migut.D00835 Migut.J00387 Migut.D00634 Migut.O00564 Migut.F01053 Migut.H01334 Migut.B01197 Migut.H01859 Migut.F00183 Migut.G00230 Migut.K01145 Migut.F01686 Migut.E00310 Migut.L00821
Migut.I00682 Migut.E00303 Migut.J01855 Migut.H00602 Migut.B00447 Migut.L01793 Migut.M00477 Migut.L01865 Migut.D01450 Migut.N02423 Migut.A00221 Migut.L00373 Migut.M00988 Migut.H02358 Migut.E00696 Migut.F00827 Migut.M00576 Migut.L01447 Migut.D00493 Migut.A00214 Migut.K00762 Migut.M01097 Migut.F00792 Migut.H02003 Migut.F00341
Migut.F00681 Migut.B01411 Migut.C00662 Migut.O00603 Migut.K01277 Migut.N00473 Migut.B00097 Migut.N01081 Migut.K00875 Migut.B00888 Migut.B00379 Migut.E01222 Migut.N01649 Migut.E00802 Migut.D01581 Migut.N02631 Migut.N00434 Migut.H01509 Migut.G00909 Migut.H00660 Migut.L01512 Migut.K01141 Migut.B01373 Migut.I00263 Migut.I00106
Migut.N00519 Migut.N02503 Migut.J00977 Migut.N01644 Migut.G00455 Migut.C00785 Migut.N00521 Migut.M00296 Migut.M00795 Migut.F00163 Migut.L00436 Migut.I00552 Migut.D02342 Migut.N01237 Migut.M00716 Migut.H02172 Migut.N01535 Migut.D01617 Migut.H01135 Migut.M00652 Migut.D02008 Migut.O00599 Migut.N00587 Migut.G00163 Migut.H01119
Migut.D02052 Migut.J00082 Migut.K00074 Migut.M00729 Migut.M00642 Migut.J00788 Migut.A00145 Migut.E00576 Migut.F00619 Migut.M00063 Migut.J00059 Migut.H00526 Migut.L00121 Migut.H01332 Migut.F01400 Migut.G00890 Migut.M00903 Migut.J01595 Migut.J00357 Migut.A00199 Migut.F01736 Migut.D00105 Migut.N02037 Migut.H01387 Migut.G00683
Migut.N01717 Migut.B01905 Migut.L01766 Migut.N02612 Migut.J01810 Migut.B01532 Migut.G00572 Migut.B01356 Migut.E01346 Migut.F00295 Migut.H00242 Migut.D00708 Migut.B00312 Migut.B00518 Migut.M01653 Migut.G00387 Migut.C00350 Migut.F01783 Migut.H00538 Migut.A00330 Migut.N03302 Migut.F01815 Migut.H01528 Migut.K01427 Migut.E00879
Migut.L01649 Migut.M00768 Migut.E00304 Migut.H00863 Migut.N00644 Migut.I00748 Migut.E00220 Migut.M01975 Migut.L00276 Migut.H00173 Migut.N00798 Migut.L00579 Migut.E00203 Migut.N01468 Migut.J01602 Migut.M00341 Migut.M00638 Migut.N02710 Migut.O00482 Migut.L00300 Migut.K01515 Migut.N02788 Migut.N01209 Migut.L01086 Migut.A01025
Migut.J01051 Migut.N00613 Migut.M01976 Migut.M01414 Migut.L02055 Migut.L01985 Migut.I01197 Migut.H00635 Migut.J00317 Migut.H01118 Migut.E00630 Migut.A01228 Migut.E00891 Migut.L00528 Migut.C00960 Migut.N01365 Migut.N01664 Migut.L01916 Migut.L00759 Migut.E01371 Migut.B00129 Migut.H01558 Migut.N03172 Migut.F01859 Migut.H01652
Migut.H01804 Migut.K00426 Migut.L00552 Migut.D01964 Migut.B01540 Migut.J00787 Migut.C01275 Migut.J01406 Migut.H00362 Migut.F00349 Migut.G00150 Migut.D00724 Migut.M00926 Migut.K00018 Migut.E01022 Migut.B00810 Migut.O00425 Migut.L01378 Migut.G00352 Migut.F01664 Migut.B01828 Migut.D01578 Migut.B01438 Migut.H00851 Migut.N01331
Migut.H00312 Migut.F00599 Migut.E01679 Migut.A00301 Migut.E00388 Migut.H00677 Migut.L01656 Migut.J01443 Migut.E00781 Migut.H00174 Migut.I00883 Migut.L01821 Migut.I00519 Migut.F01771 Migut.H02502 Migut.H01274 Migut.N00287 Migut.E00568 Migut.A00483 Migut.K01281 Migut.H02463 Migut.D01529 Migut.D01071 Migut.H00233 Migut.H00138
Migut.J00643 Migut.N00774 Migut.D00601 Migut.N00685 Migut.D01601 Migut.F01381 Migut.H01403 Migut.B01241 Migut.J00858 Migut.N02198 Migut.I00567 Migut.D01396 Migut.M01989 Migut.E01671 Migut.J00516 Migut.J00849 Migut.D00418 Migut.F01092 Migut.K01117 Migut.C00701 Migut.M00314 Migut.N01311 Migut.D00573 Migut.K00075 Migut.E00402
Migut.E00980 Migut.N01024 Migut.B01537 Migut.J01241 Migut.H00495 Migut.F01788 Migut.I00724 Migut.B01853 Migut.F00277 Migut.C01099 Migut.J00782 Migut.A00756 Migut.E01687 Migut.L01834 Migut.N00196 Migut.D01324 Migut.G00412 Migut.M01320 Migut.K01137 Migut.A00095 Migut.D02569 Migut.F01140 Migut.K01283 Migut.K00793 Migut.M01708
Migut.H02482 Migut.J00715 Migut.L01815 Migut.L01390 Migut.E01540 Migut.K00856 Migut.H02055 Migut.N03260 Migut.K00115 Migut.H01607 Migut.K00615 Migut.M01428
